Pyruvate fermentation to lactate in Danio rerio

Class: Fermentation. Proteins placed by automatic annotation (unreviewed entries).

Sub-pathway: (S)-lactate from pyruvate
Step 1 of 1: L-lactate dehydrogenase (EC 1.1.1.27). Genes: ldhbb (B2GRW6)
  (S)-lactate + NAD(+) = pyruvate + NADH + H(+) [RHEA:23444]
